L-alanine degradation via dehydrogenase pathway in Nocardioides flavescens

Class: Amino-acid degradation. Proteins placed by automatic annotation (unreviewed entries).

Sub-pathway: NH(3) and pyruvate from L-alanine
Step 1 of 1: alanine dehydrogenase (EC 1.4.1.1). Genes: ald (GRQ65_10885, A0A6L7EX78)
  L-alanine + NAD(+) + H2O = pyruvate + NH4(+) + NADH + H(+) [RHEA:18405]
